Organism: Mus musculus (translated from human by orthology)

Regulation collected from pathway and interaction resources:
- Rack1 (Small ribosomal subunit protein RACK1) inhibits [this gene product] [SIGNOR; PMID 19785988]
- Binding partners, no direction known: Ninl [HPRD, SPIKE; PMID 16189514]

Target: Clec1b
Identifier: Q9JL99
Protein name: C-type lectin domain family 1 member B